Organism: Leishmania enriettii. Proteins placed by automatic annotation (unreviewed entries).

Member: 2-(3-amino-3-carboxypropyl)histidine synthase (EC 2.5.1.108). Genes: CUR178_04236 (A0A836KKN6)
  L-histidyl-[translation elongation factor 2] + S-adenosyl-L-methionine = 2-[(3S)-amino-3-carboxypropyl]-L-histidyl-[translation elongation factor 2] + S-methyl-5'-thioadenosine + H(+) [RHEA:36783]
Member: diphthine methyl ester synthase (EC 2.1.1.314). Genes: CUR178_02723 (A0A836KIN1)
  2-[(3S)-amino-3-carboxypropyl]-L-histidyl-[translation elongation factor 2] + 4 S-adenosyl-L-methionine = diphthine methyl ester-[translation elongation factor 2] + 4 S-adenosyl-L-homocysteine + 3 H(+) [RHEA:42652]
Other members. Genes: CUR178_02015 (A0A836GAS3)

Pathway: peptidyl-diphthamide biosynthesis (protein modification) in Leishmania enriettii.
